# Lipoic acid metabolism - Schaalia odontolytica
KEGG pathway soo00785
Organism: Schaalia odontolytica (Prokaryotes > Bacteria > Actinomycetota > Schaalia)
Projected from a reference pathway through KEGG orthologs, so not all of it need apply to this organism.
Class: Metabolism > Metabolism of cofactors and vitamins

## Pyruvate oxidation, pyruvate => acetyl-CoA (module M00307, complete in this genome)
1. Pyruvate + Thiamin diphosphate => 2-(alpha-Hydroxyethyl)thiamine diphosphate. Pyruvate + Thiamin diphosphate <=> 2-(alpha-Hydroxyethyl)thiamine diphosphate + CO2 (R00014, EC 1.2.4.1). Catalysed by pyruvate dehydrogenase E1 component: aceE (FBF35_04795).
2. 2-(alpha-Hydroxyethyl)thiamine diphosphate + Enzyme N6-(lipoyl)lysine <=> [Dihydrolipoyllysine-residue acetyltransferase] S-acetyldihydrolipoyllysine + Thiamin diphosphate (R03270, EC 1.2.4.1). Catalysed by pyruvate dehydrogenase E1 component: aceE.
3. [Dihydrolipoyllysine-residue acetyltransferase] S-acetyldihydrolipoyllysine => Acetyl-CoA + Enzyme N6-(dihydrolipoyl)lysine. Acetyl-CoA + Enzyme N6-(dihydrolipoyl)lysine <=> CoA + [Dihydrolipoyllysine-residue acetyltransferase] S-acetyldihydrolipoyllysine (R02569, EC 2.3.1.12). Catalysed by pyruvate dehydrogenase E2 component (dihydrolipoyllysine-residue acetyltransferase): sucB (FBF35_05060), FBF35_02255.
  Alternative to steps 1-3: Pyruvate => Acetyl-CoA. Pyruvate + CoA + NAD+ <=> Acetyl-CoA + CO2 + NADH + H+ (R00209, EC 1.2.1.104). Catalysed by pyruvate dehydrogenase E1 component: aceE; dihydrolipoyl dehydrogenase: lpdA (FBF35_02260), lpdA (FBF35_05065); pyruvate dehydrogenase E2 component (dihydrolipoyllysine-residue acetyltransferase): sucB, FBF35_02255.
4. Enzyme N6-(dihydrolipoyl)lysine <=> Enzyme N6-(lipoyl)lysine. Enzyme N6-(dihydrolipoyl)lysine + NAD+ <=> Enzyme N6-(lipoyl)lysine + NADH + H+ (R07618, EC 1.8.1.4). Catalysed by dihydrolipoyl dehydrogenase: lpdA.

## Lipoic acid biosynthesis, plants and bacteria, octanoyl-ACP => dihydrolipoyl-E2/H (module M00881, complete in this genome)
1. Octanoyl-[acp] => [Lipoyl-carrier protein E2]-N6-octanoyl-L-lysine. Octanoyl-[acp] + Lipoyl-carrier protein E2 <=> [Lipoyl-carrier protein E2]-N6-octanoyl-L-lysine + Acyl-carrier protein (R12427, EC 2.3.1.181). Catalysed by lipoyl(octanoyl) transferase: lipB (FBF35_04825).
2. [Lipoyl-carrier protein E2]-N6-octanoyl-L-lysine => Enzyme N6-(dihydrolipoyl)lysine. [Lipoyl-carrier protein E2]-N6-octanoyl-L-lysine + [Fe-S] cluster scaffold protein carrying a [4Fe-4S]2+ cluster + 2 S-Adenosyl-L-methionine + 2 Reduced [2Fe-2S] ferredoxin + 8 H+ <=> Enzyme N6-(dihydrolipoyl)lysine + [Fe-S] cluster scaffold protein + 2 Hydrogen sulfide + 4 Fe2+ + 2 L-Methionine + 2 5'-Deoxyadenosine + 2 Oxidized [2Fe-2S] ferredoxin (R12423, EC 2.8.1.8). Catalysed by lipoyl synthase: lipA (FBF35_04820).
3. From the substrate of step 1: Octanoyl-[acp] => [Glycine cleavage system H]-N6-octanoyl-L-lysine. Octanoyl-[acp] + Glycine cleavage system H <=> [Glycine cleavage system H]-N6-octanoyl-L-lysine + Acyl-carrier protein (R12428, EC 2.3.1.181). Catalysed by lipoyl(octanoyl) transferase: lipB.
4. [Glycine cleavage system H]-N6-octanoyl-L-lysine => Dihydrolipoylprotein. [Glycine cleavage system H]-N6-octanoyl-L-lysine + [Fe-S] cluster scaffold protein carrying a [4Fe-4S]2+ cluster + 2 S-Adenosyl-L-methionine + 2 Reduced [2Fe-2S] ferredoxin + 8 H+ <=> Dihydrolipoylprotein + [Fe-S] cluster scaffold protein + 2 Hydrogen sulfide + 4 Fe2+ + 2 L-Methionine + 2 5'-Deoxyadenosine + 2 Oxidized [2Fe-2S] ferredoxin (R12424, EC 2.8.1.8). Catalysed by lipoyl synthase: lipA.

## Further reactions
  Dihydrolipoylprotein <=> Lipoylprotein. Dihydrolipoylprotein + NAD+ <=> Lipoylprotein + NADH + H+ (R03815, EC 1.8.1.4). Catalysed by dihydrolipoyl dehydrogenase: lpdA.
  2-Oxoglutarate + Thiamin diphosphate => 3-Carboxy-1-hydroxypropyl-ThPP. 2-Oxoglutarate + Thiamin diphosphate <=> 3-Carboxy-1-hydroxypropyl-ThPP + CO2 (R00621, EC 1.2.4.2). Catalysed by multifunctional 2-oxoglutarate metabolism enzyme: FBF35_03310.
  3-Carboxy-1-hydroxypropyl-ThPP + Enzyme N6-(lipoyl)lysine <=> [Dihydrolipoyllysine-residue succinyltransferase] S-succinyldihydrolipoyllysine + Thiamin diphosphate (R03316, EC 1.2.4.2). Catalysed by multifunctional 2-oxoglutarate metabolism enzyme: FBF35_03310.
  Links Thiamin diphosphate + 3-Methyl-2-oxobutanoic acid and 2-Methyl-1-hydroxypropyl-ThPP. 3-Methyl-2-oxobutanoic acid + Thiamin diphosphate <=> 2-Methyl-1-hydroxypropyl-ThPP + CO2 (R07599, EC 1.2.4.4). Catalysed by 2-oxoisovalerate dehydrogenase E1 component: FBF35_02265.
  Links 2-Methyl-1-hydroxypropyl-ThPP + Enzyme N6-(lipoyl)lysine and Thiamin diphosphate + [Dihydrolipoyllysine-residue (2-methylpropanoyl)transferase] S-(2-methylpropanoyl)dihydrolipoyllysine. 2-Methyl-1-hydroxypropyl-ThPP + Enzyme N6-(lipoyl)lysine <=> [Dihydrolipoyllysine-residue (2-methylpropanoyl)transferase] S-(2-methylpropanoyl)dihydrolipoyllysine + Thiamin diphosphate (R07600, EC 1.2.4.4). Catalysed by 2-oxoisovalerate dehydrogenase E1 component: FBF35_02265.
  Links Thiamin diphosphate + 4-Methyl-2-oxopentanoate and 3-Methyl-1-hydroxybutyl-ThPP. 4-Methyl-2-oxopentanoate + Thiamin diphosphate <=> 3-Methyl-1-hydroxybutyl-ThPP + CO2 (R07601, EC 1.2.4.4). Catalysed by 2-oxoisovalerate dehydrogenase E1 component: FBF35_02265.
  Links 3-Methyl-1-hydroxybutyl-ThPP + Enzyme N6-(lipoyl)lysine and Thiamin diphosphate + [Dihydrolipoyllysine-residue (2-methylpropanoyl)transferase] S-(3-methylbutanoyl)dihydrolipoyllysine. 3-Methyl-1-hydroxybutyl-ThPP + Enzyme N6-(lipoyl)lysine <=> [Dihydrolipoyllysine-residue (2-methylpropanoyl)transferase] S-(3-methylbutanoyl)dihydrolipoyllysine + Thiamin diphosphate (R07602, EC 1.2.4.4). Catalysed by 2-oxoisovalerate dehydrogenase E1 component: FBF35_02265.
  Links Thiamin diphosphate + (S)-3-Methyl-2-oxopentanoic acid and 2-Methyl-1-hydroxybutyl-ThPP. (S)-3-Methyl-2-oxopentanoic acid + Thiamin diphosphate <=> 2-Methyl-1-hydroxybutyl-ThPP + CO2 (R07603, EC 1.2.4.4). Catalysed by 2-oxoisovalerate dehydrogenase E1 component: FBF35_02265.
  Links 2-Methyl-1-hydroxybutyl-ThPP + Enzyme N6-(lipoyl)lysine and Thiamin diphosphate + [Dihydrolipoyllysine-residue (2-methylpropanoyl)transferase] S-(2-methylbutanoyl)dihydrolipoyllysine. 2-Methyl-1-hydroxybutyl-ThPP + Enzyme N6-(lipoyl)lysine <=> [Dihydrolipoyllysine-residue (2-methylpropanoyl)transferase] S-(2-methylbutanoyl)dihydrolipoyllysine + Thiamin diphosphate (R07604, EC 1.2.4.4). Catalysed by 2-oxoisovalerate dehydrogenase E1 component: FBF35_02265.
  [Dihydrolipoyllysine-residue succinyltransferase] S-succinyldihydrolipoyllysine => Succinyl-CoA + Enzyme N6-(dihydrolipoyl)lysine. Succinyl-CoA + Enzyme N6-(dihydrolipoyl)lysine <=> CoA + [Dihydrolipoyllysine-residue succinyltransferase] S-succinyldihydrolipoyllysine (R02570, EC 2.3.1.61). Catalysed by multifunctional 2-oxoglutarate metabolism enzyme: FBF35_03310.
  (R)-Lipoate => Lipoyl-AMP. ATP + (R)-Lipoate <=> Diphosphate + Lipoyl-AMP (R07770, EC 6.3.1.20). Catalysed by lipoate---protein ligase: FBF35_03680.
  Octanoic acid => [Lipoyl-carrier protein E2]-N6-octanoyl-L-lysine. ATP + Octanoic acid + Lipoyl-carrier protein E2 <=> [Lipoyl-carrier protein E2]-N6-octanoyl-L-lysine + AMP + Diphosphate (R12429, EC 6.3.1.20). Catalysed by lipoate---protein ligase: FBF35_03680.
  (R)-Lipoate => Lipoylprotein. ATP + (R)-Lipoate + Glycine cleavage system H <=> Lipoylprotein + AMP + Diphosphate (R12433, EC 6.3.1.20). Catalysed by lipoate---protein ligase: FBF35_03680.
  Dihydrolipoate => Dihydrolipoyl-AMP. ATP + Dihydrolipoate <=> Dihydrolipoyl-AMP + Diphosphate (R12434). Catalysed by lipoate---protein ligase: FBF35_03680.
  (R)-Lipoate => Enzyme N6-(lipoyl)lysine. ATP + (R)-Lipoate + Lipoyl-carrier protein E2 <=> Enzyme N6-(lipoyl)lysine + AMP + Diphosphate (R12449, EC 6.3.1.20). Catalysed by lipoate---protein ligase: FBF35_03680.

## Modules complete in this genome
  Pyruvate oxidation, pyruvate => acetyl-CoA (M00307)
  Lipoic acid biosynthesis, plants and bacteria, octanoyl-ACP => dihydrolipoyl-E2/H (M00881)
